Chloroalkane and chloroalkene degradation in unclassified Bacteroides (metagenomic species pangenome msp_0122)
Subsystem of Gut microbiome atlas model msp_0122, a genome-scale metabolic model of unclassified Bacteroides (metagenomic species pangenome msp_0122). It holds 5 reactions.
The model file names no subsystems; reactions are grouped by the subsystem or pathway that their identifiers have in BiGG, VMH, KEGG or MetaCyc, so a group may be only a fragment of its pathway.

1. 1,2-Dichloroethane halidohydrolase (rxn03596), EC 3.8.1.5
   H2O + Dutch liquid ⇌ H+ + Cl- + 2-Chloroethanol  (cytosol)

2. trans-1,3-Dichloropropene chlorohydrolase (rxn03668), EC 3.8.1.5
   H2O + trans-1,3-Dichloropropene ⇌ H+ + Cl- + trans-3-Chloro-2-propene-1-ol  (cytosol)

3. cis-1,3-Dichloropropene chlorohydrolase (rxn03669), EC 3.8.1.5
   H2O + cis-1,3-Dichloropropene ⇌ H+ + Cl- + cis-3-Chloro-2-propene-1-ol  (cytosol)

4. cis-3-Chloro-2-propene-1-ol:NAD+ oxidoreductase (rxn14089), EC 1.1.1.1
   NAD + cis-3-Chloro-2-propene-1-ol ⇌ NADH + H+ + cis-3-Chloroallyl aldehyde  (cytosol)

5. trans-3-Chloro-2-propene-1-ol:NAD+ oxidoreductase (rxn14054), EC 1.1.1.1
   NAD + trans-3-Chloro-2-propene-1-ol ⇌ NADH + H+ + 3-Chloroallyl aldehyde  (cytosol)